Organism: Mus musculus (translated from human by orthology)
Evidence: text mining, prediction, high-throughput screens or automatic expansion of pathway diagrams; not curated as such by hand

Text-mined or predicted regulation:
- Transcription factors without a cited paper, each regulates transcription of [this gene product]: Cebpa, Ctcf, Foxa1, Gata2, Gata3, Hnf4a, Stat1, Tfap2c [PAZAR, DoRothEA confidence D]; E2f1 [ENCODE-proximal, PAZAR, DoRothEA confidence D]; Pax5 [ENCODE-proximal]

Target: Fam151b
Identifier: D3YUE4
Protein name: Protein FAM151B